Organism: Sphingobacterium siyangense. Proteins placed by automatic annotation (unreviewed entries).

Sub-pathway: L-tryptophan from chorismate
Step 2 of 5: anthranilate phosphoribosyltransferase (EC 2.4.2.18). Genes: trpD (BCY89_24670, A0A420G372)
  N-(5-phospho-beta-D-ribosyl)anthranilate + diphosphate = 5-phospho-alpha-D-ribose 1-diphosphate + anthranilate [RHEA:11768]
Step 3 of 5: phosphoribosylanthranilate isomerase (EC 5.3.1.24). Genes: trpF (BCY89_24675, A0A420G380)
  N-(5-phospho-beta-D-ribosyl)anthranilate = 1-(2-carboxyphenylamino)-1-deoxy-D-ribulose 5-phosphate [RHEA:21540]
Step 4 of 5: indole-3-glycerol-phosphate synthase (EC 4.1.1.48). Genes: trpC (BCY89_21515, A0A420G752)
  1-(2-carboxyphenylamino)-1-deoxy-D-ribulose 5-phosphate + H(+) = (1S,2R)-1-C-(indol-3-yl)glycerol 3-phosphate + CO2 + H2O [RHEA:23476]
Step 5 of 5: tryptophan synthase (EC 4.2.1.20). Genes: trpB (BCY89_04570, A0A420FWN6), trpA (BCY89_24685, A0A420G374), trpB (BCY89_24680, A0A420G397)
  (1S,2R)-1-C-(indol-3-yl)glycerol 3-phosphate + L-serine = D-glyceraldehyde 3-phosphate + L-tryptophan + H2O [RHEA:10532]

Pathway: L-tryptophan biosynthesis (amino-acid biosynthesis) in Sphingobacterium siyangense.
